2-deoxy-D-ribose 1-phosphate degradation in Paenibacillus catalpae

Class: Carbohydrate degradation. Proteins placed by automatic annotation (unreviewed entries).

Sub-pathway: D-glyceraldehyde 3-phosphate and acetaldehyde from 2-deoxy-alpha-D-ribose 1-phosphate
Step 2 of 2: deoxyribose-phosphate aldolase (EC 4.1.2.4). Genes: deoC (SAMN05216378_4251, A0A1I2DRZ3)
  2-deoxy-D-ribose 5-phosphate = D-glyceraldehyde 3-phosphate + acetaldehyde [RHEA:12821]
